Organism: Zostera marina
Source: MapMan bin assignment (PLAZA 5.0)

Genes assigned to this bin (3):
- Zosma01g16680
- Zosma02g06410
- Zosma06g08560

MapMan bin: Cell cycle organisation > cytokinesis > cell-plate formation > phragmoplastin-interacting factor (PHIP1)
Identifier: 13.4.2.7
Parent bin: Cell cycle organisation > cytokinesis > cell-plate formation
